CTP biosynthesis via de novo pathway in Microbacterium sediminis

Class: Pyrimidine metabolism. Proteins placed by automatic annotation (unreviewed entries).

Sub-pathway: UDP from UMP (UMPK route)
Step 1 of 1: UMP kinase (EC 2.7.4.22). Genes: pyrH (A7J15_02250, A0A1B9NF81)
  UMP + ATP = UDP + ADP [RHEA:24400]

Sub-pathway: CTP from UDP
Step 2 of 2: CTP synthase (glutamine hydrolyzing) (EC 6.3.4.2). Genes: pyrG (A7J15_09685, A0A1B9N9J9)
  UTP + L-glutamine + ATP + H2O = CTP + L-glutamate + ADP + phosphate + 2 H(+) [RHEA:26426]
  L-glutamine + H2O = L-glutamate + NH4(+) [RHEA:15889]
  UTP + NH4(+) + ATP = CTP + ADP + phosphate + 2 H(+) [RHEA:16597]
